A KEGG organism pathway
Organism: Brevibacterium aurantiacum (Prokaryotes > Bacteria > Actinomycetota > Brevibacterium)
Projected from a reference pathway through KEGG orthologs, so not all of it need apply to this organism.

Reaction sequence 1 (genes listed for only part of it):
1) CO2 + D-Ribulose 1,5-bisphosphate => 3-Phospho-D-glycerate. Reaction R00024. No gene is listed for this step.
2) 3-Phospho-D-glycerate => 3-Phospho-D-glyceroyl phosphate. ATP + 3-Phospho-D-glycerate <=> ADP + 3-Phospho-D-glyceroyl phosphate (R01512, EC 2.7.2.3). Catalysed by phosphoglycerate kinase: BLSMQ_2151.
3) 3-Phospho-D-glyceroyl phosphate => D-Glyceraldehyde 3-phosphate. D-Glyceraldehyde 3-phosphate + Orthophosphate + NAD+ <=> 3-Phospho-D-glyceroyl phosphate + NADH + H+ (R01061, EC 1.2.1.12). Catalysed by glyceraldehyde 3-phosphate dehydrogenase (phosphorylating): BLSMQ_2152, BLSMQ_2267, BLSMQ_3394.
4) D-Glyceraldehyde 3-phosphate <=> Glycerone phosphate (R01015, EC 5.3.1.1). Catalysed by triosephosphate isomerase (TIM): BLSMQ_2150.
5) D-Glyceraldehyde 3-phosphate + Glycerone phosphate => D-Fructose 1,6-bisphosphate. D-Fructose 1,6-bisphosphate <=> Glycerone phosphate + D-Glyceraldehyde 3-phosphate (R01068, EC 4.1.2.13). Catalysed by fructose-bisphosphate aldolase, class II: BLSMQ_3556.
6) D-Fructose 1,6-bisphosphate => D-Fructose 6-phosphate. D-Fructose 1,6-bisphosphate + H2O <=> D-Fructose 6-phosphate + Orthophosphate (R00762, EC 3.1.3.11). Catalysed by fructose-1,6-bisphosphatase II: BLSMQ_1553.
7) D-Fructose 6-phosphate + D-Glyceraldehyde 3-phosphate <=> D-Erythrose 4-phosphate + D-Xylulose 5-phosphate (R01067, EC 2.2.1.1). Catalysed by transketolase: BLSMQ_2146.
8) D-Erythrose 4-phosphate + Glycerone phosphate => Sedoheptulose 1,7-bisphosphate. Sedoheptulose 1,7-bisphosphate <=> Glycerone phosphate + D-Erythrose 4-phosphate (R01829, EC 4.1.2.13). Catalysed by fructose-bisphosphate aldolase, class II: BLSMQ_3556.
9) From the product of step 7: D-Erythrose 4-phosphate + D-Fructose 6-phosphate => Sedoheptulose 7-phosphate + D-Glyceraldehyde 3-phosphate. Sedoheptulose 7-phosphate + D-Glyceraldehyde 3-phosphate <=> D-Erythrose 4-phosphate + D-Fructose 6-phosphate (R08575, EC 2.2.1.2). Catalysed by transaldolase: BLSMQ_2147.
10) From the product of step 8: Sedoheptulose 1,7-bisphosphate => Sedoheptulose 7-phosphate. Reaction R01845. No gene is listed for this step.
11) Sedoheptulose 7-phosphate + D-Glyceraldehyde 3-phosphate <=> D-Ribose 5-phosphate + D-Xylulose 5-phosphate (R01641, EC 2.2.1.1). Catalysed by transketolase: BLSMQ_2146.
12) D-Ribose 5-phosphate <=> D-Ribulose 5-phosphate (R01056, EC 5.3.1.6). Catalysed by ribose 5-phosphate isomerase B: BLSMQ_1785.
13) From the product of step 11: D-Xylulose 5-phosphate => D-Ribulose 5-phosphate. D-Ribulose 5-phosphate <=> D-Xylulose 5-phosphate (R01529, EC 5.1.3.1). Catalysed by ribulose-phosphate 3-epimerase: BLSMQ_2188.
14) D-Ribulose 5-phosphate => D-Ribulose 1,5-bisphosphate. Reaction R01523. No gene is listed for this step.

Further reactions:
* Oxaloacetate => (S)-Malate. (S)-Malate + NAD+ <=> Oxaloacetate + NADH + H+ (R00342, EC 1.1.1.37). Catalysed by malate dehydrogenase: BLSMQ_0526, BLSMQ_3097.

The pathway described above: Carbon fixation in photosynthetic organisms - Brevibacterium aurantiacum
KEGG pathway blin00710
Class: Metabolism > Energy metabolism
